RNA processing > organelle machinery > RNA modification > C-to-U RNA editing > PPR-type RNA editing factor activities > RNA editing factor (GRS1/EMP9)
Trifolium pratense, MapMan bin assignment (PLAZA 5.0)

Identifier: 16.11.3.3.4.37
Parent bin: RNA processing > organelle machinery > RNA modification > C-to-U RNA editing > PPR-type RNA editing factor activities

Genes assigned to this bin (1):
- TPR.G17463
